# Protein biosynthesis > ribosome biogenesis > rRNA biosynthesis > RNA endonuclease (FCF1)

Organism: Beta vulgaris
Source: MapMan bin assignment (PLAZA 5.0)

Genes assigned to this bin (1):
- EL10Ac1g00335

Identifier: 17.1.1.7
Parent bin: Protein biosynthesis > ribosome biogenesis > rRNA biosynthesis
